A KEGG organism pathway
Organism: Usitatibacter palustris (Prokaryotes > Bacteria > Betaproteobacteria > Usitatibacter)
The steps and any description are KEGG's general ones. This genome's genes are matched to them by orthology.

## Reactions
- Chloroacetaldehyde => Chloroacetic acid. Chloroacetaldehyde + NAD+ + H2O <=> Chloroacetic acid + NADH + H+ (R05286, EC 1.2.1.3). Catalysed by aldehyde dehydrogenase (NAD+): betB_2 (DSM104440_02103).
- Chloroacetic acid => Glycolate. Chloroacetic acid + H2O <=> Glycolate + Hydrochloric acid (R05287, EC 3.8.1.2, 3.8.1.3). Catalysed by 2-haloacid dehalogenase: DSM104440_02955; haloacetate dehalogenase: dehH1 (DSM104440_02964).
- trans-3-Chloro-2-propene-1-ol => trans-3-Chloroallyl aldehyde. trans-3-Chloro-2-propene-1-ol + NAD+ <=> trans-3-Chloroallyl aldehyde + NADH + H+ (R05233, EC 1.1.1.1). Catalysed by S-(hydroxymethyl)glutathione dehydrogenase / alcohol dehydrogenase: flhA (DSM104440_01578).
- trans-3-Chloroallyl aldehyde => trans-3-Chloroacrylic acid. trans-3-Chloroallyl aldehyde + H2O <=> trans-3-Chloroacrylic acid + 2 H+ (R05237, EC 1.2.1.3). Catalysed by aldehyde dehydrogenase (NAD+): betB_2.
- cis-3-Chloro-2-propene-1-ol => cis-3-Chloroallyl aldehyde. cis-3-Chloro-2-propene-1-ol + NAD+ <=> cis-3-Chloroallyl aldehyde + NADH + H+ (R05234, EC 1.1.1.1). Catalysed by S-(hydroxymethyl)glutathione dehydrogenase / alcohol dehydrogenase: flhA.
- cis-3-Chloroallyl aldehyde => cis-3-Chloroacrylic acid. cis-3-Chloroallyl aldehyde + H2O <=> cis-3-Chloroacrylic acid + 2 H+ (R05238, EC 1.2.1.3). Catalysed by aldehyde dehydrogenase (NAD+): betB_2.

This pathway is Chloroalkane and chloroalkene degradation - Usitatibacter palustris.
KEGG pathway upl00625
Class: Metabolism > Xenobiotics biodegradation and metabolism
